Gut microbiome atlas model msp_0915c: Fatty acid elongation
Organism: unclassified Candidatus Gastranaerophilales (metagenomic species pangenome msp_0915c)
11 reactions.
The model file names no subsystems; reactions are grouped by the subsystem or pathway that their identifiers have in BiGG, VMH, KEGG or MetaCyc, so a group may be only a fragment of its pathway.

reaction | equation | compartment | EC | gene rule | PMID
(S)-3-Hydroxydodecanoyl-CoA hydro-lyase | (S)-3-Hydroxydodecanoyl-CoA ⇌ H2O + (2E)-Dodecenoyl-CoA | cytosol | 4.2.1.17, 4.2.1.74 | - | -
(S)-3-Hydroxyhexadecanoyl-CoA:NAD+ oxidoreductase | NAD + (S)-3-Hydroxyhexadecanoyl-CoA ⇌ NADH + H+ + 3-Oxopalmitoyl-CoA | cytosol | 1.1.1.35, 1.1.1.211 | - | -
(S)-3-Hydroxyhexadecanoyl-CoA hydro-lyase | (S)-3-Hydroxyhexadecanoyl-CoA ⇌ H2O + (2E)-Hexadecenoyl-CoA | cytosol | 4.2.1.17, 4.2.1.74 | - | -
(S)-3-Hydroxytetradecanoyl-CoA hydro-lyase | (S)-3-Hydroxytetradecanoyl-CoA ⇌ H2O + (2E)-Tetradecenoyl-CoA | cytosol | 4.2.1.17, 4.2.1.74 | - | -
(S)-3-Hydroxydodecanoyl-CoA:NAD+ oxidoreductase | NAD + (S)-3-Hydroxydodecanoyl-CoA ⇌ NADH + H+ + 3-Oxododecanoyl-CoA | cytosol | 1.1.1.35, 1.1.1.211 | - | -
(S)-Hydroxydecanoyl-CoA hydro-lyase | (S)-Hydroxydecanoyl-CoA ⇌ H2O + (2E)-Decenoyl-CoA | cytosol | 4.2.1.17, 4.2.1.74 | - | -
(S)-Hydroxyoctanoyl-CoA:NAD+ oxidoreductase | NADH + H+ + 3-Oxooctanoyl-CoA → NAD + (S)-Hydroxyoctanoyl-CoA | cytosol | 1.1.1.35, 1.1.1.211 | - | -
(S)-Hydroxyoctanoyl-CoA hydro-lyase | (S)-Hydroxyoctanoyl-CoA ⇌ H2O + (2E)-Octenoyl-CoA | cytosol | 4.2.1.17, 4.2.1.74 | - | -
(S)-Hydroxyhexanoyl-CoA:NAD+ oxidoreductase | NADH + H+ + 3-Oxohexanoyl-CoA → NAD + (S)-Hydroxyhexanoyl-CoA | cytosol | 1.1.1.35, 1.1.1.211 | - | -
(S)-Hydroxyhexanoyl-CoA hydro-lyase | (S)-Hydroxyhexanoyl-CoA ⇌ H2O + (2E)-Hexenoyl-CoA | cytosol | 4.2.1.17, 4.2.1.74 | - | -
(S)-3-Hydroxytetradecanoyl-CoA:NAD+ oxidoreductase | NAD + (S)-3-Hydroxytetradecanoyl-CoA ⇌ NADH + H+ + 3-Oxotetradecanoyl-CoA | cytosol | 1.1.1.35, 1.1.1.211 | - | -